One subsystem of ecModel_batch_curated (Yeast-Species-GEMs, ec_Naumovozyma_castellii_GEM), a genome-scale metabolic model of Naumovozyma castellii: 973 reactions and 40 genes (part 8 of 8).

reaction | equation | compartment | EC | gene rule | PMID
MLCL (1-18:1, 2-16:1, 4-18:1):PC (1-18:0, 2-18:1) acyltransferase, mitochondrial membrane | monolysocardiolipin (1-18:1, 2-16:1, 4-18:1) + phosphatidylcholine (1-18:0, 2-18:1) -> 1-acylglycerophosphocholine (18:0) + cardiolipin (1-18:1, 2-16:1, 3-18:1, 4-18:1) | mitochondrial membrane | 2.3.1.23 | G0VH57_NAUCC | -
MLCL (1-16:0, 2-16:1, 4-18:1):PC (1-18:0, 2-18:1) acyltransferase, mitochondrial membrane (reversible) | 1-acylglycerophosphocholine (18:0) + cardiolipin (1-16:0, 2-16:1, 3-18:1, 4-18:1) -> monolysocardiolipin (1-16:0, 2-16:1, 4-18:1) + phosphatidylcholine (1-18:0, 2-18:1) | mitochondrial membrane | 2.3.1.23 | G0VH57_NAUCC | -
MLCL (1-18:0, 2-16:1, 4-18:1):PC (1-18:0, 2-18:1) acyltransferase, mitochondrial membrane | monolysocardiolipin (1-18:0, 2-16:1, 4-18:1) + phosphatidylcholine (1-18:0, 2-18:1) -> 1-acylglycerophosphocholine (18:0) + cardiolipin (1-18:0, 2-16:1, 3-18:1, 4-18:1) | mitochondrial membrane | 2.3.1.23 | G0VH57_NAUCC | -
MLCL (1-16:1, 2-16:1, 4-18:1):PC (1-18:0, 2-18:1) acyltransferase, mitochondrial membrane (reversible) | 1-acylglycerophosphocholine (18:0) + cardiolipin (1-16:1, 2-16:1, 3-18:1, 4-18:1) -> monolysocardiolipin (1-16:1, 2-16:1, 4-18:1) + phosphatidylcholine (1-18:0, 2-18:1) | mitochondrial membrane | 2.3.1.23 | G0VH57_NAUCC | -
MLCL (1-16:0, 2-18:1, 4-18:1):PC (1-18:0, 2-18:1) acyltransferase, mitochondrial membrane | monolysocardiolipin (1-16:0, 2-18:1, 4-18:1) + phosphatidylcholine (1-18:0, 2-18:1) -> 1-acylglycerophosphocholine (18:0) + cardiolipin (1-16:0, 2-18:1, 3-18:1, 4-18:1) | mitochondrial membrane | 2.3.1.23 | G0VH57_NAUCC | -
MLCL (1-18:0, 2-16:1, 4-18:1):PC (1-18:0, 2-18:1) acyltransferase, mitochondrial membrane (reversible) | 1-acylglycerophosphocholine (18:0) + cardiolipin (1-18:0, 2-16:1, 3-18:1, 4-18:1) -> monolysocardiolipin (1-18:0, 2-16:1, 4-18:1) + phosphatidylcholine (1-18:0, 2-18:1) | mitochondrial membrane | 2.3.1.23 | G0VH57_NAUCC | -
MLCL (1-16:1, 2-18:1, 4-18:1):PC (1-18:0, 2-18:1) acyltransferase, mitochondrial membrane | monolysocardiolipin (1-16:1, 2-18:1, 4-18:1) + phosphatidylcholine (1-18:0, 2-18:1) -> 1-acylglycerophosphocholine (18:0) + cardiolipin (1-16:1, 2-18:1, 3-18:1, 4-18:1) | mitochondrial membrane | 2.3.1.23 | G0VH57_NAUCC | -
MLCL (1-18:1, 2-16:1, 4-18:1):PC (1-18:0, 2-18:1) acyltransferase, mitochondrial membrane (reversible) | 1-acylglycerophosphocholine (18:0) + cardiolipin (1-18:1, 2-16:1, 3-18:1, 4-18:1) -> monolysocardiolipin (1-18:1, 2-16:1, 4-18:1) + phosphatidylcholine (1-18:0, 2-18:1) | mitochondrial membrane | 2.3.1.23 | G0VH57_NAUCC | -
MLCL (1-18:1, 2-16:1, 4-18:1):PC (1-18:1, 2-18:1) acyltransferase, mitochondrial membrane | monolysocardiolipin (1-18:1, 2-16:1, 4-18:1) + phosphatidylcholine (1-18:1, 2-18:1) -> 1-acylglycerophosphocholine (18:1) + cardiolipin (1-18:1, 2-16:1, 3-18:1, 4-18:1) | mitochondrial membrane | 2.3.1.23 | G0VH57_NAUCC | -
MLCL (1-16:0, 2-18:1, 4-18:1):PC (1-18:1, 2-16:1) acyltransferase, mitochondrial membrane (reversible) | cardiolipin (1-16:0, 2-18:1, 3-16:1, 4-18:1) + 1-acylglycerophosphocholine (18:1) -> monolysocardiolipin (1-16:0, 2-18:1, 4-18:1) + phosphatidylcholine (1-18:1, 2-16:1) | mitochondrial membrane | 2.3.1.23 | G0VH57_NAUCC | -
MLCL (1-16:0, 2-18:1, 4-18:1):PC (1-16:0, 2-16:1) acyltransferase, mitochondrial membrane | monolysocardiolipin (1-16:0, 2-18:1, 4-18:1) + phosphatidylcholine (1-16:0, 2-16:1) -> cardiolipin (1-16:0, 2-18:1, 3-16:1, 4-18:1) + 1-acylglycerophosphocholine (16:0) | mitochondrial membrane | 2.3.1.23 | G0VH57_NAUCC | -
CL (1-16:0, 2-18:1, 3-16:1, 4-18:1) phospholipase (1-position), mitochondrial membrane | H2O + cardiolipin (1-16:0, 2-18:1, 3-16:1, 4-18:1) -> H+ + palmitate + monolysocardiolipin (2-18:1, 3-16:1, 4-18:1) | mitochondrial membrane | 3.5.1.- | G0VF91_NAUCC | -
MLCL (1-16:0, 2-18:1, 4-18:1):PC (1-16:0, 2-16:1) acyltransferase, mitochondrial membrane (reversible) | cardiolipin (1-16:0, 2-18:1, 3-16:1, 4-18:1) + 1-acylglycerophosphocholine (16:0) -> monolysocardiolipin (1-16:0, 2-18:1, 4-18:1) + phosphatidylcholine (1-16:0, 2-16:1) | mitochondrial membrane | 2.3.1.23 | G0VH57_NAUCC | -
MLCL (1-16:0, 2-18:1, 4-18:1):PC (1-16:1, 2-16:1) acyltransferase, mitochondrial membrane | monolysocardiolipin (1-16:0, 2-18:1, 4-18:1) + phosphatidylcholine (1-16:1, 2-16:1) -> cardiolipin (1-16:0, 2-18:1, 3-16:1, 4-18:1) + 1-acylglycerophosphocholine (16:1) | mitochondrial membrane | 2.3.1.23 | G0VH57_NAUCC | -
MLCL (1-16:0, 2-18:1, 4-18:1):PC (1-16:1, 2-16:1) acyltransferase, mitochondrial membrane (reversible) | cardiolipin (1-16:0, 2-18:1, 3-16:1, 4-18:1) + 1-acylglycerophosphocholine (16:1) -> monolysocardiolipin (1-16:0, 2-18:1, 4-18:1) + phosphatidylcholine (1-16:1, 2-16:1) | mitochondrial membrane | 2.3.1.23 | G0VH57_NAUCC | -
MLCL (1-16:0, 2-18:1, 4-18:1):PC (1-18:0, 2-16:1) acyltransferase, mitochondrial membrane | monolysocardiolipin (1-16:0, 2-18:1, 4-18:1) + phosphatidylcholine (1-18:0, 2-16:1) -> cardiolipin (1-16:0, 2-18:1, 3-16:1, 4-18:1) + 1-acylglycerophosphocholine (18:0) | mitochondrial membrane | 2.3.1.23 | G0VH57_NAUCC | -
MLCL (1-16:0, 2-18:1, 4-18:1):PC (1-18:0, 2-16:1) acyltransferase, mitochondrial membrane (reversible) | cardiolipin (1-16:0, 2-18:1, 3-16:1, 4-18:1) + 1-acylglycerophosphocholine (18:0) -> monolysocardiolipin (1-16:0, 2-18:1, 4-18:1) + phosphatidylcholine (1-18:0, 2-16:1) | mitochondrial membrane | 2.3.1.23 | G0VH57_NAUCC | -
MLCL (1-16:0, 2-18:1, 4-18:1):PC (1-18:1, 2-16:1) acyltransferase, mitochondrial membrane | monolysocardiolipin (1-16:0, 2-18:1, 4-18:1) + phosphatidylcholine (1-18:1, 2-16:1) -> cardiolipin (1-16:0, 2-18:1, 3-16:1, 4-18:1) + 1-acylglycerophosphocholine (18:1) | mitochondrial membrane | 2.3.1.23 | G0VH57_NAUCC | -
MLCL (1-16:0, 2-18:1, 4-18:1):PC (1-18:1, 2-18:1) acyltransferase, mitochondrial membrane (reversible) | 1-acylglycerophosphocholine (18:1) + cardiolipin (1-16:0, 2-18:1, 3-18:1, 4-18:1) -> monolysocardiolipin (1-16:0, 2-18:1, 4-18:1) + phosphatidylcholine (1-18:1, 2-18:1) | mitochondrial membrane | 2.3.1.23 | G0VH57_NAUCC | -
MLCL (1-16:0, 2-18:1, 4-18:1):PC (1-16:0, 2-18:1) acyltransferase, mitochondrial membrane | monolysocardiolipin (1-16:0, 2-18:1, 4-18:1) + phosphatidylcholine (1-16:0, 2-18:1) -> 1-acylglycerophosphocholine (16:0) + cardiolipin (1-16:0, 2-18:1, 3-18:1, 4-18:1) | mitochondrial membrane | 2.3.1.23 | G0VH57_NAUCC | -
MLCL (1-18:0, 2-16:1, 4-18:1):PC (1-16:0, 2-18:1) acyltransferase, mitochondrial membrane (reversible) | 1-acylglycerophosphocholine (16:0) + cardiolipin (1-18:0, 2-16:1, 3-18:1, 4-18:1) -> monolysocardiolipin (1-18:0, 2-16:1, 4-18:1) + phosphatidylcholine (1-16:0, 2-18:1) | mitochondrial membrane | 2.3.1.23 | G0VH57_NAUCC | -
MLCL (1-18:1, 2-16:1, 4-18:1):PC (1-16:0, 2-18:1) acyltransferase, mitochondrial membrane (reversible) | 1-acylglycerophosphocholine (16:0) + cardiolipin (1-18:1, 2-16:1, 3-18:1, 4-18:1) -> monolysocardiolipin (1-18:1, 2-16:1, 4-18:1) + phosphatidylcholine (1-16:0, 2-18:1) | mitochondrial membrane | 2.3.1.23 | G0VH57_NAUCC | -
MLCL (1-16:0, 2-18:1, 4-18:1):PC (1-16:0, 2-18:1) acyltransferase, mitochondrial membrane (reversible) | 1-acylglycerophosphocholine (16:0) + cardiolipin (1-16:0, 2-18:1, 3-18:1, 4-18:1) -> monolysocardiolipin (1-16:0, 2-18:1, 4-18:1) + phosphatidylcholine (1-16:0, 2-18:1) | mitochondrial membrane | 2.3.1.23 | G0VH57_NAUCC | -
MLCL (1-16:0, 2-18:1, 4-18:1):PC (1-16:1, 2-18:1) acyltransferase, mitochondrial membrane | monolysocardiolipin (1-16:0, 2-18:1, 4-18:1) + phosphatidylcholine (1-16:1, 2-18:1) -> 1-acylglycerophosphocholine (16:1) + cardiolipin (1-16:0, 2-18:1, 3-18:1, 4-18:1) | mitochondrial membrane | 2.3.1.23 | G0VH57_NAUCC | -
MLCL (1-18:0, 2-16:1, 4-18:1):PC (1-16:1, 2-18:1) acyltransferase, mitochondrial membrane (reversible) | 1-acylglycerophosphocholine (16:1) + cardiolipin (1-18:0, 2-16:1, 3-18:1, 4-18:1) -> monolysocardiolipin (1-18:0, 2-16:1, 4-18:1) + phosphatidylcholine (1-16:1, 2-18:1) | mitochondrial membrane | 2.3.1.23 | G0VH57_NAUCC | -
MLCL (1-16:1, 2-18:1, 4-18:1):PC (1-16:1, 2-18:1) acyltransferase, mitochondrial membrane | monolysocardiolipin (1-16:1, 2-18:1, 4-18:1) + phosphatidylcholine (1-16:1, 2-18:1) -> 1-acylglycerophosphocholine (16:1) + cardiolipin (1-16:1, 2-18:1, 3-18:1, 4-18:1) | mitochondrial membrane | 2.3.1.23 | G0VH57_NAUCC | -
MLCL (1-18:1, 2-16:1, 4-18:1):PC (1-16:1, 2-18:1) acyltransferase, mitochondrial membrane (reversible) | 1-acylglycerophosphocholine (16:1) + cardiolipin (1-18:1, 2-16:1, 3-18:1, 4-18:1) -> monolysocardiolipin (1-18:1, 2-16:1, 4-18:1) + phosphatidylcholine (1-16:1, 2-18:1) | mitochondrial membrane | 2.3.1.23 | G0VH57_NAUCC | -
MLCL (1-16:0, 2-18:1, 4-18:1):PC (1-16:1, 2-18:1) acyltransferase, mitochondrial membrane (reversible) | 1-acylglycerophosphocholine (16:1) + cardiolipin (1-16:0, 2-18:1, 3-18:1, 4-18:1) -> monolysocardiolipin (1-16:0, 2-18:1, 4-18:1) + phosphatidylcholine (1-16:1, 2-18:1) | mitochondrial membrane | 2.3.1.23 | G0VH57_NAUCC | -
MLCL (1-16:0, 2-18:1, 4-18:1):PC (1-18:1, 2-18:1) acyltransferase, mitochondrial membrane | monolysocardiolipin (1-16:0, 2-18:1, 4-18:1) + phosphatidylcholine (1-18:1, 2-18:1) -> 1-acylglycerophosphocholine (18:1) + cardiolipin (1-16:0, 2-18:1, 3-18:1, 4-18:1) | mitochondrial membrane | 2.3.1.23 | G0VH57_NAUCC | -
MLCL (1-16:1, 2-18:1, 4-18:1):PC (1-18:1, 2-18:1) acyltransferase, mitochondrial membrane (reversible) | 1-acylglycerophosphocholine (18:1) + cardiolipin (1-16:1, 2-18:1, 3-18:1, 4-18:1) -> monolysocardiolipin (1-16:1, 2-18:1, 4-18:1) + phosphatidylcholine (1-18:1, 2-18:1) | mitochondrial membrane | 2.3.1.23 | G0VH57_NAUCC | -
MLCL (1-16:1, 2-18:1, 4-18:1):PC (1-18:1, 2-18:1) acyltransferase, mitochondrial membrane | monolysocardiolipin (1-16:1, 2-18:1, 4-18:1) + phosphatidylcholine (1-18:1, 2-18:1) -> 1-acylglycerophosphocholine (18:1) + cardiolipin (1-16:1, 2-18:1, 3-18:1, 4-18:1) | mitochondrial membrane | 2.3.1.23 | G0VH57_NAUCC | -
MLCL (1-16:1, 2-18:1, 4-18:1):PC (1-16:0, 2-18:1) acyltransferase, mitochondrial membrane (reversible) | 1-acylglycerophosphocholine (16:0) + cardiolipin (1-16:1, 2-18:1, 3-18:1, 4-18:1) -> monolysocardiolipin (1-16:1, 2-18:1, 4-18:1) + phosphatidylcholine (1-16:0, 2-18:1) | mitochondrial membrane | 2.3.1.23 | G0VH57_NAUCC | -
MLCL (1-16:1, 2-18:1, 4-18:1):PC (1-16:1, 2-18:1) acyltransferase, mitochondrial membrane (reversible) | 1-acylglycerophosphocholine (16:1) + cardiolipin (1-16:1, 2-18:1, 3-18:1, 4-18:1) -> monolysocardiolipin (1-16:1, 2-18:1, 4-18:1) + phosphatidylcholine (1-16:1, 2-18:1) | mitochondrial membrane | 2.3.1.23 | G0VH57_NAUCC | -
MLCL (1-16:1, 2-18:1, 4-18:1):PC (1-18:0, 2-18:1) acyltransferase, mitochondrial membrane (reversible) | 1-acylglycerophosphocholine (18:0) + cardiolipin (1-16:1, 2-18:1, 3-18:1, 4-18:1) -> monolysocardiolipin (1-16:1, 2-18:1, 4-18:1) + phosphatidylcholine (1-18:0, 2-18:1) | mitochondrial membrane | 2.3.1.23 | G0VH57_NAUCC | -
MLCL (1-16:0, 2-18:1, 4-18:1):PC (1-18:0, 2-18:1) acyltransferase, mitochondrial membrane (reversible) | 1-acylglycerophosphocholine (18:0) + cardiolipin (1-16:0, 2-18:1, 3-18:1, 4-18:1) -> monolysocardiolipin (1-16:0, 2-18:1, 4-18:1) + phosphatidylcholine (1-18:0, 2-18:1) | mitochondrial membrane | 2.3.1.23 | G0VH57_NAUCC | -
CL (1-16:0, 2-16:1, 3-16:0, 4-16:1) phospholipase (3-position), mitochondrial membrane | H2O + cardiolipin (1-16:0, 2-16:1, 3-16:0, 4-16:1) -> H+ + palmitate + monolysocardiolipin (1-16:0, 2-16:1, 4-16:1) | mitochondrial membrane | 3.5.1.- | G0VF91_NAUCC | -
CL synthase (1-16:1, 2-16:1, 3-16:0, 4-16:1), mitochondrial membrane | CDP-diacylglycerol (1-16:1, 2-16:1) + phosphatidylglycerol (1-16:0, 2-16:1) -> H+ + CMP + cardiolipin (1-16:1, 2-16:1, 3-16:0, 4-16:1) | mitochondrial membrane | 2.7.8.41 | G0VG29_NAUCC | -
CL synthase (1-18:0, 2-16:1, 3-16:0, 4-16:1), mitochondrial membrane | CDP-diacylglycerol (1-18:0, 2-16:1) + phosphatidylglycerol (1-16:0, 2-16:1) -> H+ + CMP + cardiolipin (1-18:0, 2-16:1, 3-16:0, 4-16:1) | mitochondrial membrane | 2.7.8.41 | G0VG29_NAUCC | -
CL (1-18:0, 2-16:1, 3-16:0, 4-16:1) phospholipase (1-position), mitochondrial membrane | H2O + cardiolipin (1-18:0, 2-16:1, 3-16:0, 4-16:1) -> H+ + monolysocardiolipin (2-16:1, 3-16:0, 4-16:1) + stearate | mitochondrial membrane | 3.5.1.- | G0VF91_NAUCC | -
CL (1-18:0, 2-16:1, 3-16:0, 4-16:1) phospholipase (3-position), mitochondrial membrane | H2O + cardiolipin (1-18:0, 2-16:1, 3-16:0, 4-16:1) -> H+ + palmitate + monolysocardiolipin (1-18:0, 2-16:1, 4-16:1) | mitochondrial membrane | 3.5.1.- | G0VF91_NAUCC | -
CL synthase (1-18:1, 2-16:1, 3-16:0, 4-16:1), mitochondrial membrane | CDP-diacylglycerol (1-18:1, 2-16:1) + phosphatidylglycerol (1-16:0, 2-16:1) -> H+ + CMP + cardiolipin (1-18:1, 2-16:1, 3-16:0, 4-16:1) | mitochondrial membrane | 2.7.8.41 | G0VG29_NAUCC | -
CL synthase (1-16:0, 2-18:1, 3-16:0, 4-16:1), mitochondrial membrane | CDP-diacylglycerol (1-16:0, 2-18:1) + phosphatidylglycerol (1-16:0, 2-16:1) -> H+ + CMP + cardiolipin (1-16:0, 2-18:1, 3-16:0, 4-16:1) | mitochondrial membrane | 2.7.8.41 | G0VG29_NAUCC | -
CL (1-16:0, 2-18:1, 3-16:0, 4-16:1) phospholipase (1-position), mitochondrial membrane | H2O + cardiolipin (1-16:0, 2-18:1, 3-16:0, 4-16:1) -> H+ + palmitate + monolysocardiolipin (2-18:1, 3-16:0, 4-16:1) | mitochondrial membrane | 3.5.1.- | G0VF91_NAUCC | -
CL (1-16:0, 2-18:1, 3-16:0, 4-16:1) phospholipase (3-position), mitochondrial membrane | H2O + cardiolipin (1-16:0, 2-18:1, 3-16:0, 4-16:1) -> H+ + palmitate + monolysocardiolipin (1-16:0, 2-18:1, 4-16:1) | mitochondrial membrane | 3.5.1.- | G0VF91_NAUCC | -
CL synthase (1-16:1, 2-18:1, 3-16:0, 4-16:1), mitochondrial membrane | CDP-diacylglycerol (1-16:1, 2-18:1) + phosphatidylglycerol (1-16:0, 2-16:1) -> H+ + CMP + cardiolipin (1-16:1, 2-18:1, 3-16:0, 4-16:1) | mitochondrial membrane | 2.7.8.41 | G0VG29_NAUCC | -
PG phospholipase C (1-16:0, 2-16:1), mitochondrial membrane | H2O + phosphatidylglycerol (1-16:0, 2-16:1) -> H+ + glycerol 3-phosphate + diglyceride (1-16:0, 2-16:1) | mitochondrial membrane | 3.1.4.- | G0V5D2_NAUCC | -
phosphatidylglycerolphosphate synthase (1-16:0, 2-16:1), mitochondrial membrane (No1) | CDP-diacylglycerol (1-16:0, 2-16:1) [mitochondrial membrane] + glycerol 3-phosphate [mitochondrial membrane] + 0.00011871 prot_G0VDC7 [cytoplasm] -> H+ [mitochondrial membrane] + CMP [mitochondrial membrane] + 3-(3-sn-phosphatidyl)-sn-glycerol 1-phosphate (1-16:0, 2-16:1) [mitochondrial membrane] | several | - | G0VDC7_NAUCC | -
phosphatidylglycerolphosphate synthase (1-16:1, 2-16:1), mitochondrial membrane (No1) | CDP-diacylglycerol (1-16:1, 2-16:1) [mitochondrial membrane] + glycerol 3-phosphate [mitochondrial membrane] + 0.00011871 prot_G0VDC7 [cytoplasm] -> H+ [mitochondrial membrane] + CMP [mitochondrial membrane] + 3-(3-sn-phosphatidyl)-sn-glycerol 1-phosphate (1-16:1, 2-16:1) [mitochondrial membrane] | several | - | G0VDC7_NAUCC | -
PGP phosphatase (1-16:1, 2-16:1), mitochondrial membrane | 3-(3-sn-phosphatidyl)-sn-glycerol 1-phosphate (1-16:1, 2-16:1) + H2O -> phosphate + phosphatidylglycerol (1-16:1, 2-16:1) | mitochondrial membrane | 3.1.3.27 | G0VJ25_NAUCC | -
CL synthase (1-16:0, 2-16:1, 3-16:1, 4-16:1), mitochondrial membrane | CDP-diacylglycerol (1-16:0, 2-16:1) + phosphatidylglycerol (1-16:1, 2-16:1) -> H+ + CMP + cardiolipin (1-16:0, 2-16:1, 3-16:1, 4-16:1) | mitochondrial membrane | 2.7.8.41 | G0VG29_NAUCC | -
CL synthase (1-16:1, 2-16:1, 3-16:1, 4-16:1), mitochondrial membrane | CDP-diacylglycerol (1-16:1, 2-16:1) + phosphatidylglycerol (1-16:1, 2-16:1) -> H+ + CMP + cardiolipin (1-16:1, 2-16:1, 3-16:1, 4-16:1) | mitochondrial membrane | 2.7.8.41 | G0VG29_NAUCC | -
CL synthase (1-18:0, 2-16:1, 3-16:1, 4-16:1), mitochondrial membrane | CDP-diacylglycerol (1-18:0, 2-16:1) + phosphatidylglycerol (1-16:1, 2-16:1) -> H+ + CMP + cardiolipin (1-18:0, 2-16:1, 3-16:1, 4-16:1) | mitochondrial membrane | 2.7.8.41 | G0VG29_NAUCC | -
CL synthase (1-18:1, 2-16:1, 3-16:1, 4-16:1), mitochondrial membrane | CDP-diacylglycerol (1-18:1, 2-16:1) + phosphatidylglycerol (1-16:1, 2-16:1) -> H+ + CMP + cardiolipin (1-18:1, 2-16:1, 3-16:1, 4-16:1) | mitochondrial membrane | 2.7.8.41 | G0VG29_NAUCC | -
CL synthase (1-16:0, 2-18:1, 3-16:1, 4-16:1), mitochondrial membrane | CDP-diacylglycerol (1-16:0, 2-18:1) + phosphatidylglycerol (1-16:1, 2-16:1) -> H+ + CMP + cardiolipin (1-16:0, 2-18:1, 3-16:1, 4-16:1) | mitochondrial membrane | 2.7.8.41 | G0VG29_NAUCC | -
CL synthase (1-16:1, 2-18:1, 3-16:1, 4-16:1), mitochondrial membrane | CDP-diacylglycerol (1-16:1, 2-18:1) + phosphatidylglycerol (1-16:1, 2-16:1) -> H+ + CMP + cardiolipin (1-16:1, 2-18:1, 3-16:1, 4-16:1) | mitochondrial membrane | 2.7.8.41 | G0VG29_NAUCC | -
PG phospholipase C (1-16:1, 2-16:1), mitochondrial membrane | H2O + phosphatidylglycerol (1-16:1, 2-16:1) -> H+ + glycerol 3-phosphate + diglyceride (1-16:1, 2-16:1) | mitochondrial membrane | 3.1.4.- | G0V5D2_NAUCC | -
phosphatidylglycerolphosphate synthase (1-18:0, 2-16:1), mitochondrial membrane (No1) | CDP-diacylglycerol (1-18:0, 2-16:1) [mitochondrial membrane] + glycerol 3-phosphate [mitochondrial membrane] + 0.00011871 prot_G0VDC7 [cytoplasm] -> H+ [mitochondrial membrane] + CMP [mitochondrial membrane] + 3-(3-sn-phosphatidyl)-sn-glycerol 1-phosphate (1-18:0, 2-16:1) [mitochondrial membrane] | several | - | G0VDC7_NAUCC | -
PGP phosphatase (1-18:0, 2-16:1), mitochondrial membrane | 3-(3-sn-phosphatidyl)-sn-glycerol 1-phosphate (1-18:0, 2-16:1) + H2O -> phosphate + phosphatidylglycerol (1-18:0, 2-16:1) | mitochondrial membrane | 3.1.3.27 | G0VJ25_NAUCC | -
CL synthase (1-16:0, 2-16:1, 3-18:0, 4-16:1), mitochondrial membrane | CDP-diacylglycerol (1-16:0, 2-16:1) + phosphatidylglycerol (1-18:0, 2-16:1) -> H+ + CMP + cardiolipin (1-16:0, 2-16:1, 3-18:0, 4-16:1) | mitochondrial membrane | 2.7.8.41 | G0VG29_NAUCC | -
CL (1-16:0, 2-16:1, 3-18:0, 4-16:1) phospholipase (1-position), mitochondrial membrane | H2O + cardiolipin (1-16:0, 2-16:1, 3-18:0, 4-16:1) -> H+ + palmitate + monolysocardiolipin (2-16:1, 3-18:0, 4-16:1) | mitochondrial membrane | 3.5.1.- | G0VF91_NAUCC | -
CL (1-16:0, 2-16:1, 3-18:0, 4-16:1) phospholipase (3-position), mitochondrial membrane | H2O + cardiolipin (1-16:0, 2-16:1, 3-18:0, 4-16:1) -> H+ + stearate + monolysocardiolipin (1-16:0, 2-16:1, 4-16:1) | mitochondrial membrane | 3.5.1.- | G0VF91_NAUCC | -
CL synthase (1-16:1, 2-16:1, 3-18:0, 4-16:1), mitochondrial membrane | CDP-diacylglycerol (1-16:1, 2-16:1) + phosphatidylglycerol (1-18:0, 2-16:1) -> H+ + CMP + cardiolipin (1-16:1, 2-16:1, 3-18:0, 4-16:1) | mitochondrial membrane | 2.7.8.41 | G0VG29_NAUCC | -
CL synthase (1-18:0, 2-16:1, 3-18:0, 4-16:1), mitochondrial membrane | CDP-diacylglycerol (1-18:0, 2-16:1) + phosphatidylglycerol (1-18:0, 2-16:1) -> H+ + CMP + cardiolipin (1-18:0, 2-16:1, 3-18:0, 4-16:1) | mitochondrial membrane | 2.7.8.41 | G0VG29_NAUCC | -
CL (1-18:0, 2-16:1, 3-18:0, 4-16:1) phospholipase (1-position), mitochondrial membrane | H2O + cardiolipin (1-18:0, 2-16:1, 3-18:0, 4-16:1) -> H+ + monolysocardiolipin (2-16:1, 3-18:0, 4-16:1) + stearate | mitochondrial membrane | 3.5.1.- | G0VF91_NAUCC | -
CL (1-18:0, 2-16:1, 3-18:0, 4-16:1) phospholipase (3-position), mitochondrial membrane | H2O + cardiolipin (1-18:0, 2-16:1, 3-18:0, 4-16:1) -> H+ + stearate + monolysocardiolipin (1-18:0, 2-16:1, 4-16:1) | mitochondrial membrane | 3.5.1.- | G0VF91_NAUCC | -
CL synthase (1-18:1, 2-16:1, 3-18:0, 4-16:1), mitochondrial membrane | CDP-diacylglycerol (1-18:1, 2-16:1) + phosphatidylglycerol (1-18:0, 2-16:1) -> H+ + CMP + cardiolipin (1-18:1, 2-16:1, 3-18:0, 4-16:1) | mitochondrial membrane | 2.7.8.41 | G0VG29_NAUCC | -
CL synthase (1-16:0, 2-18:1, 3-18:0, 4-16:1), mitochondrial membrane | CDP-diacylglycerol (1-16:0, 2-18:1) + phosphatidylglycerol (1-18:0, 2-16:1) -> H+ + CMP + cardiolipin (1-16:0, 2-18:1, 3-18:0, 4-16:1) | mitochondrial membrane | 2.7.8.41 | G0VG29_NAUCC | -
CL (1-16:0, 2-18:1, 3-18:0, 4-16:1) phospholipase (1-position), mitochondrial membrane | H2O + cardiolipin (1-16:0, 2-18:1, 3-18:0, 4-16:1) -> H+ + palmitate + monolysocardiolipin (2-18:1, 3-18:0, 4-16:1) | mitochondrial membrane | 3.5.1.- | G0VF91_NAUCC | -
CL (1-16:0, 2-18:1, 3-18:0, 4-16:1) phospholipase (3-position), mitochondrial membrane | H2O + cardiolipin (1-16:0, 2-18:1, 3-18:0, 4-16:1) -> H+ + stearate + monolysocardiolipin (1-16:0, 2-18:1, 4-16:1) | mitochondrial membrane | 3.5.1.- | G0VF91_NAUCC | -
CL synthase (1-16:1, 2-18:1, 3-18:0, 4-16:1), mitochondrial membrane | CDP-diacylglycerol (1-16:1, 2-18:1) + phosphatidylglycerol (1-18:0, 2-16:1) -> H+ + CMP + cardiolipin (1-16:1, 2-18:1, 3-18:0, 4-16:1) | mitochondrial membrane | 2.7.8.41 | G0VG29_NAUCC | -
PG phospholipase C (1-18:0, 2-16:1), mitochondrial membrane | H2O + phosphatidylglycerol (1-18:0, 2-16:1) -> H+ + glycerol 3-phosphate + diglyceride (1-18:0, 2-16:1) | mitochondrial membrane | 3.1.4.- | G0V5D2_NAUCC | -
phosphatidylglycerolphosphate synthase (1-18:1, 2-16:1), mitochondrial membrane (No1) | CDP-diacylglycerol (1-18:1, 2-16:1) [mitochondrial membrane] + glycerol 3-phosphate [mitochondrial membrane] + 0.00011871 prot_G0VDC7 [cytoplasm] -> H+ [mitochondrial membrane] + CMP [mitochondrial membrane] + 3-(3-sn-phosphatidyl)-sn-glycerol 1-phosphate (1-18:1, 2-16:1) [mitochondrial membrane] | several | - | G0VDC7_NAUCC | -
PGP phosphatase (1-18:1, 2-16:1), mitochondrial membrane | 3-(3-sn-phosphatidyl)-sn-glycerol 1-phosphate (1-18:1, 2-16:1) + H2O -> phosphate + phosphatidylglycerol (1-18:1, 2-16:1) | mitochondrial membrane | 3.1.3.27 | G0VJ25_NAUCC | -
CL synthase (1-16:0, 2-16:1, 3-18:1, 4-16:1), mitochondrial membrane | CDP-diacylglycerol (1-16:0, 2-16:1) + phosphatidylglycerol (1-18:1, 2-16:1) -> H+ + CMP + cardiolipin (1-16:0, 2-16:1, 3-18:1, 4-16:1) | mitochondrial membrane | 2.7.8.41 | G0VG29_NAUCC | -
CL synthase (1-16:1, 2-16:1, 3-18:1, 4-16:1), mitochondrial membrane | CDP-diacylglycerol (1-16:1, 2-16:1) + phosphatidylglycerol (1-18:1, 2-16:1) -> H+ + CMP + cardiolipin (1-16:1, 2-16:1, 3-18:1, 4-16:1) | mitochondrial membrane | 2.7.8.41 | G0VG29_NAUCC | -
CL synthase (1-18:0, 2-16:1, 3-18:1, 4-16:1), mitochondrial membrane | CDP-diacylglycerol (1-18:0, 2-16:1) + phosphatidylglycerol (1-18:1, 2-16:1) -> H+ + CMP + cardiolipin (1-18:0, 2-16:1, 3-18:1, 4-16:1) | mitochondrial membrane | 2.7.8.41 | G0VG29_NAUCC | -
CL synthase (1-18:1, 2-16:1, 3-18:1, 4-16:1), mitochondrial membrane | CDP-diacylglycerol (1-18:1, 2-16:1) + phosphatidylglycerol (1-18:1, 2-16:1) -> H+ + CMP + cardiolipin (1-18:1, 2-16:1, 3-18:1, 4-16:1) | mitochondrial membrane | 2.7.8.41 | G0VG29_NAUCC | -
CL synthase (1-16:0, 2-18:1, 3-18:1, 4-16:1), mitochondrial membrane | CDP-diacylglycerol (1-16:0, 2-18:1) + phosphatidylglycerol (1-18:1, 2-16:1) -> H+ + CMP + cardiolipin (1-16:0, 2-18:1, 3-18:1, 4-16:1) | mitochondrial membrane | 2.7.8.41 | G0VG29_NAUCC | -
CL synthase (1-16:1, 2-18:1, 3-18:1, 4-16:1), mitochondrial membrane | CDP-diacylglycerol (1-16:1, 2-18:1) + phosphatidylglycerol (1-18:1, 2-16:1) -> H+ + CMP + cardiolipin (1-16:1, 2-18:1, 3-18:1, 4-16:1) | mitochondrial membrane | 2.7.8.41 | G0VG29_NAUCC | -
PG phospholipase C (1-18:1, 2-16:1), mitochondrial membrane | H2O + phosphatidylglycerol (1-18:1, 2-16:1) -> H+ + glycerol 3-phosphate + diglyceride (1-18:1, 2-16:1) | mitochondrial membrane | 3.1.4.- | G0V5D2_NAUCC | -
phosphatidylglycerolphosphate synthase (1-16:0, 2-18:1), mitochondrial membrane (No1) | CDP-diacylglycerol (1-16:0, 2-18:1) [mitochondrial membrane] + glycerol 3-phosphate [mitochondrial membrane] + 0.00011871 prot_G0VDC7 [cytoplasm] -> H+ [mitochondrial membrane] + CMP [mitochondrial membrane] + 3-(3-sn-phosphatidyl)-sn-glycerol 1-phosphate (1-16:0, 2-18:1) [mitochondrial membrane] | several | - | G0VDC7_NAUCC | -
PGP phosphatase (1-16:0, 2-18:1), mitochondrial membrane | 3-(3-sn-phosphatidyl)-sn-glycerol 1-phosphate (1-16:0, 2-18:1) + H2O -> phosphate + phosphatidylglycerol (1-16:0, 2-18:1) | mitochondrial membrane | 3.1.3.27 | G0VJ25_NAUCC | -
CL synthase (1-16:0, 2-16:1, 3-16:0, 4-18:1), mitochondrial membrane | CDP-diacylglycerol (1-16:0, 2-16:1) + phosphatidylglycerol (1-16:0, 2-18:1) -> H+ + CMP + cardiolipin (1-16:0, 2-16:1, 3-16:0, 4-18:1) | mitochondrial membrane | 2.7.8.41 | G0VG29_NAUCC | -
CL (1-16:0, 2-16:1, 3-16:0, 4-18:1) phospholipase (1-position), mitochondrial membrane | H2O + cardiolipin (1-16:0, 2-16:1, 3-16:0, 4-18:1) -> H+ + palmitate + monolysocardiolipin (2-16:1, 3-16:0, 4-18:1) | mitochondrial membrane | 3.5.1.- | G0VF91_NAUCC | -
CL (1-16:0, 2-16:1, 3-16:0, 4-18:1) phospholipase (3-position), mitochondrial membrane | H2O + cardiolipin (1-16:0, 2-16:1, 3-16:0, 4-18:1) -> H+ + palmitate + monolysocardiolipin (1-16:0, 2-16:1, 4-18:1) | mitochondrial membrane | 3.5.1.- | G0VF91_NAUCC | -
CL synthase (1-16:1, 2-16:1, 3-16:0, 4-18:1), mitochondrial membrane | CDP-diacylglycerol (1-16:1, 2-16:1) + phosphatidylglycerol (1-16:0, 2-18:1) -> H+ + CMP + cardiolipin (1-16:1, 2-16:1, 3-16:0, 4-18:1) | mitochondrial membrane | 2.7.8.41 | G0VG29_NAUCC | -
CL synthase (1-18:0, 2-16:1, 3-16:0, 4-18:1), mitochondrial membrane | CDP-diacylglycerol (1-18:0, 2-16:1) + phosphatidylglycerol (1-16:0, 2-18:1) -> H+ + CMP + cardiolipin (1-18:0, 2-16:1, 3-16:0, 4-18:1) | mitochondrial membrane | 2.7.8.41 | G0VG29_NAUCC | -
CL (1-18:0, 2-16:1, 3-16:0, 4-18:1) phospholipase (1-position), mitochondrial membrane | H2O + cardiolipin (1-18:0, 2-16:1, 3-16:0, 4-18:1) -> H+ + monolysocardiolipin (2-16:1, 3-16:0, 4-18:1) + stearate | mitochondrial membrane | 3.5.1.- | G0VF91_NAUCC | -
CL (1-18:0, 2-16:1, 3-16:0, 4-18:1) phospholipase (3-position), mitochondrial membrane | H2O + cardiolipin (1-18:0, 2-16:1, 3-16:0, 4-18:1) -> H+ + palmitate + monolysocardiolipin (1-18:0, 2-16:1, 4-18:1) | mitochondrial membrane | 3.5.1.- | G0VF91_NAUCC | -
CL synthase (1-18:1, 2-16:1, 3-16:0, 4-18:1), mitochondrial membrane | CDP-diacylglycerol (1-18:1, 2-16:1) + phosphatidylglycerol (1-16:0, 2-18:1) -> H+ + CMP + cardiolipin (1-18:1, 2-16:1, 3-16:0, 4-18:1) | mitochondrial membrane | 2.7.8.41 | G0VG29_NAUCC | -
CL synthase (1-16:0, 2-18:1, 3-16:0, 4-18:1), mitochondrial membrane | CDP-diacylglycerol (1-16:0, 2-18:1) + phosphatidylglycerol (1-16:0, 2-18:1) -> H+ + CMP + cardiolipin (1-16:0, 2-18:1, 3-16:0, 4-18:1) | mitochondrial membrane | 2.7.8.41 | G0VG29_NAUCC | -
CL (1-16:0, 2-18:1, 3-16:0, 4-18:1) phospholipase (1-position), mitochondrial membrane | H2O + cardiolipin (1-16:0, 2-18:1, 3-16:0, 4-18:1) -> H+ + palmitate + monolysocardiolipin (2-18:1, 3-16:0, 4-18:1) | mitochondrial membrane | 3.5.1.- | G0VF91_NAUCC | -
CL (1-16:0, 2-18:1, 3-16:0, 4-18:1) phospholipase (3-position), mitochondrial membrane | H2O + cardiolipin (1-16:0, 2-18:1, 3-16:0, 4-18:1) -> H+ + palmitate + monolysocardiolipin (1-16:0, 2-18:1, 4-18:1) | mitochondrial membrane | 3.5.1.- | G0VF91_NAUCC | -
CL synthase (1-16:1, 2-18:1, 3-16:0, 4-18:1), mitochondrial membrane | CDP-diacylglycerol (1-16:1, 2-18:1) + phosphatidylglycerol (1-16:0, 2-18:1) -> H+ + CMP + cardiolipin (1-16:1, 2-18:1, 3-16:0, 4-18:1) | mitochondrial membrane | 2.7.8.41 | G0VG29_NAUCC | -
PG phospholipase C (1-16:0, 2-18:1), mitochondrial membrane | H2O + phosphatidylglycerol (1-16:0, 2-18:1) -> H+ + glycerol 3-phosphate + diglyceride (1-16:0, 2-18:1) | mitochondrial membrane | 3.1.4.- | G0V5D2_NAUCC | -
phosphatidylglycerolphosphate synthase (1-16:1, 2-18:1), mitochondrial membrane (No1) | CDP-diacylglycerol (1-16:1, 2-18:1) [mitochondrial membrane] + glycerol 3-phosphate [mitochondrial membrane] + 0.00011871 prot_G0VDC7 [cytoplasm] -> H+ [mitochondrial membrane] + CMP [mitochondrial membrane] + 3-(3-sn-phosphatidyl)-sn-glycerol 1-phosphate (1-16:1, 2-18:1) [mitochondrial membrane] | several | - | G0VDC7_NAUCC | -
PGP phosphatase (1-16:1, 2-18:1), mitochondrial membrane | 3-(3-sn-phosphatidyl)-sn-glycerol 1-phosphate (1-16:1, 2-18:1) + H2O -> phosphate + phosphatidylglycerol (1-16:1, 2-18:1) | mitochondrial membrane | 3.1.3.27 | G0VJ25_NAUCC | -
CL synthase (1-16:0, 2-16:1, 3-16:1, 4-18:1), mitochondrial membrane | CDP-diacylglycerol (1-16:0, 2-16:1) + phosphatidylglycerol (1-16:1, 2-18:1) -> H+ + CMP + cardiolipin (1-16:0, 2-16:1, 3-16:1, 4-18:1) | mitochondrial membrane | 2.7.8.41 | G0VG29_NAUCC | -
CL synthase (1-16:1, 2-16:1, 3-16:1, 4-18:1), mitochondrial membrane | CDP-diacylglycerol (1-16:1, 2-16:1) + phosphatidylglycerol (1-16:1, 2-18:1) -> H+ + CMP + cardiolipin (1-16:1, 2-16:1, 3-16:1, 4-18:1) | mitochondrial membrane | 2.7.8.41 | G0VG29_NAUCC | -
CL synthase (1-18:0, 2-16:1, 3-16:1, 4-18:1), mitochondrial membrane | CDP-diacylglycerol (1-18:0, 2-16:1) + phosphatidylglycerol (1-16:1, 2-18:1) -> H+ + CMP + cardiolipin (1-18:0, 2-16:1, 3-16:1, 4-18:1) | mitochondrial membrane | 2.7.8.41 | G0VG29_NAUCC | -
CL synthase (1-18:1, 2-16:1, 3-16:1, 4-18:1), mitochondrial membrane | CDP-diacylglycerol (1-18:1, 2-16:1) + phosphatidylglycerol (1-16:1, 2-18:1) -> H+ + CMP + cardiolipin (1-18:1, 2-16:1, 3-16:1, 4-18:1) | mitochondrial membrane | 2.7.8.41 | G0VG29_NAUCC | -
CL synthase (1-16:0, 2-18:1, 3-16:1, 4-18:1), mitochondrial membrane | CDP-diacylglycerol (1-16:0, 2-18:1) + phosphatidylglycerol (1-16:1, 2-18:1) -> H+ + CMP + cardiolipin (1-16:0, 2-18:1, 3-16:1, 4-18:1) | mitochondrial membrane | 2.7.8.41 | G0VG29_NAUCC | -
CL synthase (1-16:1, 2-18:1, 3-16:1, 4-18:1), mitochondrial membrane | CDP-diacylglycerol (1-16:1, 2-18:1) + phosphatidylglycerol (1-16:1, 2-18:1) -> H+ + CMP + cardiolipin (1-16:1, 2-18:1, 3-16:1, 4-18:1) | mitochondrial membrane | 2.7.8.41 | G0VG29_NAUCC | -
PG phospholipase C (1-16:1, 2-18:1), mitochondrial membrane | H2O + phosphatidylglycerol (1-16:1, 2-18:1) -> H+ + glycerol 3-phosphate + diglyceride (1-16:1, 2-18:1) | mitochondrial membrane | 3.1.4.- | G0V5D2_NAUCC | -
CDP-diacylglycerol synthase (1-16:0, 2-16:1), mitochondrial membrane (No1) | phosphatidate (1-16:0, 2-16:1) [mitochondrial membrane] + CTP [mitochondrial membrane] + H+ [mitochondrial membrane] + 3.1141e-05 prot_G0V7Z0 [cytoplasm] -> diphosphate [mitochondrial membrane] + CDP-diacylglycerol (1-16:0, 2-16:1) [mitochondrial membrane] | several | - | G0V7Z0_NAUCC | -
CDP-diacylglycerol synthase (1-16:0, 2-16:1), mitochondrial membrane (reversible) (No1) | diphosphate [mitochondrial membrane] + CDP-diacylglycerol (1-16:0, 2-16:1) [mitochondrial membrane] + 3.1141e-05 prot_G0V7Z0 [cytoplasm] -> phosphatidate (1-16:0, 2-16:1) [mitochondrial membrane] + CTP [mitochondrial membrane] + H+ [mitochondrial membrane] | several | - | G0V7Z0_NAUCC | -
CDP-diacylglycerol synthase (1-16:1, 2-16:1), mitochondrial membrane (No1) | CTP [mitochondrial membrane] + H+ [mitochondrial membrane] + phosphatidate (1-16:1, 2-16:1) [mitochondrial membrane] + 3.1141e-05 prot_G0V7Z0 [cytoplasm] -> diphosphate [mitochondrial membrane] + CDP-diacylglycerol (1-16:1, 2-16:1) [mitochondrial membrane] | several | - | G0V7Z0_NAUCC | -
CDP-diacylglycerol synthase (1-16:1, 2-16:1), mitochondrial membrane (reversible) (No1) | diphosphate [mitochondrial membrane] + CDP-diacylglycerol (1-16:1, 2-16:1) [mitochondrial membrane] + 3.1141e-05 prot_G0V7Z0 [cytoplasm] -> CTP [mitochondrial membrane] + H+ [mitochondrial membrane] + phosphatidate (1-16:1, 2-16:1) [mitochondrial membrane] | several | - | G0V7Z0_NAUCC | -
CDP-diacylglycerol synthase (1-18:0, 2-16:1), mitochondrial membrane (No1) | CTP [mitochondrial membrane] + H+ [mitochondrial membrane] + phosphatidate (1-18:0, 2-16:1) [mitochondrial membrane] + 3.1141e-05 prot_G0V7Z0 [cytoplasm] -> diphosphate [mitochondrial membrane] + CDP-diacylglycerol (1-18:0, 2-16:1) [mitochondrial membrane] | several | - | G0V7Z0_NAUCC | -
CDP-diacylglycerol synthase (1-18:0, 2-16:1), mitochondrial membrane (reversible) (No1) | diphosphate [mitochondrial membrane] + CDP-diacylglycerol (1-18:0, 2-16:1) [mitochondrial membrane] + 3.1141e-05 prot_G0V7Z0 [cytoplasm] -> CTP [mitochondrial membrane] + H+ [mitochondrial membrane] + phosphatidate (1-18:0, 2-16:1) [mitochondrial membrane] | several | - | G0V7Z0_NAUCC | -
CDP-diacylglycerol synthase (1-18:1, 2-16:1), mitochondrial membrane (No1) | CTP [mitochondrial membrane] + H+ [mitochondrial membrane] + phosphatidate (1-18:1, 2-16:1) [mitochondrial membrane] + 3.1141e-05 prot_G0V7Z0 [cytoplasm] -> diphosphate [mitochondrial membrane] + CDP-diacylglycerol (1-18:1, 2-16:1) [mitochondrial membrane] | several | - | G0V7Z0_NAUCC | -
CDP-diacylglycerol synthase (1-18:1, 2-16:1), mitochondrial membrane (reversible) (No1) | diphosphate [mitochondrial membrane] + CDP-diacylglycerol (1-18:1, 2-16:1) [mitochondrial membrane] + 3.1141e-05 prot_G0V7Z0 [cytoplasm] -> CTP [mitochondrial membrane] + H+ [mitochondrial membrane] + phosphatidate (1-18:1, 2-16:1) [mitochondrial membrane] | several | - | G0V7Z0_NAUCC | -
CDP-diacylglycerol synthase (1-16:0, 2-18:1), mitochondrial membrane (No1) | CTP [mitochondrial membrane] + H+ [mitochondrial membrane] + phosphatidate (1-16:0, 2-18:1) [mitochondrial membrane] + 3.1141e-05 prot_G0V7Z0 [cytoplasm] -> diphosphate [mitochondrial membrane] + CDP-diacylglycerol (1-16:0, 2-18:1) [mitochondrial membrane] | several | - | G0V7Z0_NAUCC | -
CDP-diacylglycerol synthase (1-16:0, 2-18:1), mitochondrial membrane (reversible) (No1) | diphosphate [mitochondrial membrane] + CDP-diacylglycerol (1-16:0, 2-18:1) [mitochondrial membrane] + 3.1141e-05 prot_G0V7Z0 [cytoplasm] -> CTP [mitochondrial membrane] + H+ [mitochondrial membrane] + phosphatidate (1-16:0, 2-18:1) [mitochondrial membrane] | several | - | G0V7Z0_NAUCC | -
CDP-diacylglycerol synthase (1-16:1, 2-18:1), mitochondrial membrane (No1) | CTP [mitochondrial membrane] + H+ [mitochondrial membrane] + phosphatidate (1-16:1, 2-18:1) [mitochondrial membrane] + 3.1141e-05 prot_G0V7Z0 [cytoplasm] -> diphosphate [mitochondrial membrane] + CDP-diacylglycerol (1-16:1, 2-18:1) [mitochondrial membrane] | several | - | G0V7Z0_NAUCC | -
CDP-diacylglycerol synthase (1-16:1, 2-18:1), mitochondrial membrane (reversible) (No1) | diphosphate [mitochondrial membrane] + CDP-diacylglycerol (1-16:1, 2-18:1) [mitochondrial membrane] + 3.1141e-05 prot_G0V7Z0 [cytoplasm] -> CTP [mitochondrial membrane] + H+ [mitochondrial membrane] + phosphatidate (1-16:1, 2-18:1) [mitochondrial membrane] | several | - | G0V7Z0_NAUCC | -

Subsystem: Glycerophospholipid metabolism